UDP-L-arabinose biosynthesis in Erythranthe guttata

Organism: Erythranthe guttata. PlantSEED functional roles with their genes and reactions; genes were assigned by protein similarity to curated Arabidopsis enzymes.

UDP-arabinose 4-epimerase (EC 5.1.3.5)
  genes: Migut.H01266.1, Migut.M00103.1, Migut.M01942.1
  UDP-L-arabinose <=> UDP-xylose
UDP-sugar pyrophosphorylase (EC 2.7.7.64)
  genes: Migut.C01079.1, Migut.M01998.1
  UTP + H+ + beta-L-Arabinose 1-phosphate <=> PPi + UDP-L-ARABINOSE
  PPi + UDPgalacturonate <=> UTP + H+ + D-Galacturonate 1-phosphate
  UTP + H+ + 1-Phospho-alpha-D-glucuronate <=> PPi + UDPglucuronate
L-arabinokinase (EC 2.7.1.46)
  genes: Migut.A00453.1
  ATP + alpha-L-Arabinose <=> ADP + H+ + beta-L-Arabinose 1-phosphate

Class: Carbohydrates

MetaCyc pathways covered: UDP-β-L-arabinose biosynthesis I (from UDP-α-D-xylose); UDP-β-L-arabinose biosynthesis II (from β-L-arabinose)